Phosphatidylcholine biosynthesis in Orycteropus afer afer

Class: Phospholipid metabolism. Proteins placed by automatic annotation (unreviewed entries).

Sub-pathway: phosphatidylcholine from phosphocholine
Step 1 of 2: choline-phosphate cytidylyltransferase (EC 2.7.7.15). Genes: PCYT1A (A0A8B7AHX3), PCYT1B (A0A8B7B4I8)
  phosphocholine + CTP + H(+) = CDP-choline + diphosphate [RHEA:18997]

Not placed at a step:
Member: phosphatidylethanolamine N-methyltransferase (EC 2.1.1.17); phosphatidyl-N-methylethanolamine N-methyltransferase (EC 2.1.1.71). Genes: PEMT (A0A8B6ZVC6)
  a 1,2-diacyl-sn-glycero-3-phosphoethanolamine + S-adenosyl-L-methionine = a 1,2-diacyl-sn-glycero-3-phospho-N-methylethanolamine + S-adenosyl-L-homocysteine + H(+) [RHEA:11164]
  a 1,2-diacyl-sn-glycero-3-phospho-N,N-dimethylethanolamine + S-adenosyl-L-methionine = a 1,2-diacyl-sn-glycero-3-phosphocholine + S-adenosyl-L-homocysteine + H(+) [RHEA:32739]
  a 1,2-diacyl-sn-glycero-3-phospho-N-methylethanolamine + S-adenosyl-L-methionine = a 1,2-diacyl-sn-glycero-3-phospho-N,N-dimethylethanolamine + S-adenosyl-L-homocysteine + H(+) [RHEA:32735]
  1-hexadecanoyl-2-(4Z,7Z,10Z,13Z,16Z,19Z-docosahexaenoyl)-sn-glycero-3-phospho-N-methylethanolamine + S-adenosyl-L-methionine = 1-hexadecanoyl-2-(4Z,7Z,10Z,13Z,16Z,19Z-docosahexaenoyl)-sn-glycero-3-phospho-N,N-dimethylethanolamine + S-adenosyl-L-homocysteine + H(+) [RHEA:70767]
  1,2-di-(9Z,12Z,15Z-octadecatrienoyl)-sn-glycero-3-phospho-N,N-dimethylethanolamine + S-adenosyl-L-methionine = 1,2-di-(9Z,12Z,15Z-octadecatrienoyl)-sn-glycero-3-phosphocholine + S-adenosyl-L-homocysteine + H(+) [RHEA:70759]
  1,2-di-(9Z,12Z-octadecadienoyl)-sn-glycero-3-phosphoethanolamine + S-adenosyl-L-methionine = 1,2-di-(9Z,12Z-octadecadienoyl)-sn-glycero-3-phospho-N-methylethanolamine + S-adenosyl-L-homocysteine + H(+) [RHEA:70739]
  1,2-di-(9Z,12Z-octadecadienoyl)-sn-glycero-3-phospho-N,N-dimethylethanolamine + S-adenosyl-L-methionine = 1,2-di-(9Z,12Z-octadecadienoyl)-sn-glycero-3-phosphocholine + S-adenosyl-L-homocysteine + H(+) [RHEA:70747]
  1,2-di-(9Z-octadecenoyl)-sn-glycero-3-phospho-N,N-dimethylethanolamine + S-adenosyl-L-methionine = 1,2-di-(9Z-octadecenoyl)-sn-glycero-3-phosphocholine + S-adenosyl-L-homocysteine + H(+) [RHEA:70623]
  1-hexadecanoyl-2-(4Z,7Z,10Z,13Z,16Z,19Z-docosahexaenoyl)-sn-glycero-3-phosphoethanolamine + S-adenosyl-L-methionine = 1-hexadecanoyl-2-(4Z,7Z,10Z,13Z,16Z,19Z-docosahexaenoyl)-sn-glycero-3-phospho-N-methylethanolamine + S-adenosyl-L-homocysteine + H(+) [RHEA:70763]
  1,2-di-(9Z,12Z-octadecadienoyl)-sn-glycero-3-phospho-N-methylethanolamine + S-adenosyl-L-methionine = 1,2-di-(9Z,12Z-octadecadienoyl)-sn-glycero-3-phospho-N,N-dimethylethanolamine + S-adenosyl-L-homocysteine + H(+) [RHEA:70743]
  1-hexadecanoyl-2-(4Z,7Z,10Z,13Z,16Z,19Z-docosahexaenoyl)-sn-glycero-3-phospho-N,N-dimethylethanolamine + S-adenosyl-L-methionine = 1-hexadecanoyl-2-(4Z,7Z,10Z,13Z,16Z,19Z-docosahexaenoyl)-sn-glycero-3-phosphocholine + S-adenosyl-L-homocysteine + H(+) [RHEA:70771]
  1,2-di-(9Z-octadecenoyl)-sn-glycero-3-phosphoethanolamine + S-adenosyl-L-methionine = 1,2-di-(9Z-octadecenoyl)-sn-glycero-3-phospho-N-methylethanolamine + S-adenosyl-L-homocysteine + H(+) [RHEA:70619]
  1,2-di-(9Z,12Z,15Z-octadecatrienoyl)-sn-glycero-3-phosphoethanolamine + S-adenosyl-L-methionine = 1,2-di-(9Z,12Z,15Z-octadecatrienoyl)-sn-glycero-3-phospho-N-methylethanolamine + S-adenosyl-L-homocysteine + H(+) [RHEA:70751]
  1,2-di-(9Z-octadecenoyl)-sn-glycero-3-phospho-N-methylethanolamine + S-adenosyl-L-methionine = 1,2-di-(9Z-octadecenoyl)-sn-glycero-3-phospho-N,N-dimethylethanolamine + S-adenosyl-L-homocysteine + H(+) [RHEA:46112]
  1,2-di-(9Z,12Z,15Z-octadecatrienoyl)-sn-glycero-3-phospho-N-methylethanolamine + S-adenosyl-L-methionine = 1,2-di-(9Z,12Z,15Z-octadecatrienoyl)-sn-glycero-3-phospho-N,N-dimethylethanolamine + S-adenosyl-L-homocysteine + H(+) [RHEA:70755]
